# Ribosome - Xylanimonas allomyrinae
KEGG pathway xyl03010
Organism: Xylanimonas allomyrinae (Prokaryotes > Bacteria > Actinomycetota > Xylanimonas)
Genes are placed on KEGG's reference pathway by orthology. The organism may not use every step.
Only part of this genome's gene assignments is listed here.
Class: Genetic Information Processing > Translation

Genes:
- rplK (ET495_15725): large subunit ribosomal protein L11 [K02867]
- ET495_15830: 50S ribosomal protein L16 [K02878]
- rplU (ET495_01170): large subunit ribosomal protein L21 [K02888]
- ET495_00040: 50S ribosomal protein L25/general stress protein Ctc [K02897]
- ET495_01175: 50S ribosomal protein L27 [K02899]
- rpmB (ET495_01075): large subunit ribosomal protein L28 [K02902]
- rpmB (ET495_03080): large subunit ribosomal protein L28 [K02902]
- ET495_08500: 50S ribosomal protein L31 [K02909]
- rpmG (ET495_03085): large subunit ribosomal protein L33 [K02913]
- rpmG (ET495_15580): large subunit ribosomal protein L33 [K02913]
- ET495_03100: 50S ribosomal protein L36 [K02919]
- ET495_15800: 50S ribosomal protein L4 [K02926]
- rpsR (ET495_12795): small subunit ribosomal protein S18 [K02963]
- rpsB (ET495_02080): small subunit ribosomal protein S2 [K02967]
- ET495_15825: 30S ribosomal protein S3 [K02982]
- ET495_15865: 30S ribosomal protein S8 [K02994]
